# Teichoic acid biosynthesis - Stigmatella aurantiaca
KEGG pathway sur00552
Organism: Stigmatella aurantiaca (Prokaryotes > Bacteria > Myxococcota > Stigmatella)
Genes are placed on KEGG's reference pathway by orthology. The organism may not use every step.
Class: Metabolism > Glycan biosynthesis and metabolism

Reactions
di-trans,poly-cis-Undecaprenyl diphosphate => di-trans,poly-cis-Undecaprenyl phosphate. di-trans,poly-cis-Undecaprenyl diphosphate + H2O <=> di-trans,poly-cis-Undecaprenyl phosphate + Orthophosphate (R05627, EC 3.6.1.27). Catalysed by undecaprenyl-diphosphatase: uppP (STAUR_7299).
UDP-N-acetyl-D-glucosamine + di-trans,poly-cis-Undecaprenyl phosphate => N-Acetyl-alpha-D-glucosaminyl-diphospho-ditrans,octacis-undecaprenol. UDP-N-acetyl-D-glucosamine + di-trans,poly-cis-Undecaprenyl phosphate <=> N-Acetyl-alpha-D-glucosaminyl-diphospho-ditrans,octacis-undecaprenol + UMP (R12859, EC 2.7.8.33). Catalysed by UDP-GlcNAc:undecaprenyl-phosphate/decaprenyl-phosphate GlcNAc-1-phosphate transferase: STAUR_1596.
